Organism: Lolium perenne
Source: MapMan bin assignment (PLAZA 5.0)

Genes assigned to this bin (4):
V3.Lp_chr3_0G1614, V3.Lp_chr6_0G7564, V3.Lp_chr3_0G7852, V3.Lp_chr2_0G6128

MapMan bin: Phytohormone action > brassinosteroid > perception and signal transduction > transcription factor (BES/BZR)
Identifier: 11.3.2.4
Parent bin: Phytohormone action > brassinosteroid > perception and signal transduction
